DTTP biosynthesis in Pontivivens insulae

Class: Pyrimidine metabolism. Proteins placed by automatic annotation (unreviewed entries).

Member: thymidylate synthase (FAD) (EC 2.1.1.148). Genes: thyX (POI8812_02125, A0A2R8AC53)
  dUMP + (6R)-5,10-methylene-5,6,7,8-tetrahydrofolate + NADPH + H(+) = dTMP + (6S)-5,6,7,8-tetrahydrofolate + NADP(+) [RHEA:29043]
